Propanoate metabolism - Citrobacter amalonaticus Y19
KEGG pathway cama00640
Organism: Citrobacter amalonaticus Y19 (Prokaryotes > Bacteria > Enterobacteria > Citrobacter)
Derived from the reference map by orthology, which does not show that the pathway is active here.
Class: Metabolism > Carbohydrate metabolism

[Reactions]
* Propenoyl-CoA <=> 3-Hydroxypropionyl-CoA. 3-Hydroxypropionyl-CoA <=> Propenoyl-CoA + H2O (R03045, EC 4.2.1.17). Catalysed by 3-hydroxyacyl-CoA dehydrogenase / enoyl-CoA hydratase / 3-hydroxybutyryl-CoA epimerase: fadJ (F384_12485); 3-hydroxyacyl-CoA dehydrogenase / enoyl-CoA hydratase / 3-hydroxybutyryl-CoA epimerase / enoyl-CoA isomerase: fadB (F384_20830).
* (R)-Methylmalonyl-CoA <=> Succinyl-CoA (R00833, EC 5.4.99.2). Catalysed by methylmalonyl-CoA mutase: F384_03460.
* Oxaloacetate + Propanoyl-CoA <=> 2-Methylcitrate. 2-Methylcitrate + CoA <=> Propanoyl-CoA + Oxaloacetate + H2O (R00931, EC 2.3.3.5). Catalysed by 2-methylcitrate synthase: F384_01430.
* 2-Methylcitrate => (Z)-But-2-ene-1,2,3-tricarboxylate. 2-Methylcitrate <=> (Z)-But-2-ene-1,2,3-tricarboxylate + H2O (R04424, EC 4.2.1.79). Catalysed by 2-methylcitrate dehydratase: prpD (F384_01435).
* (Z)-But-2-ene-1,2,3-tricarboxylate <=> (2S,3R)-3-Hydroxybutane-1,2,3-tricarboxylate. (2S,3R)-3-Hydroxybutane-1,2,3-tricarboxylate <=> (Z)-But-2-ene-1,2,3-tricarboxylate + H2O (R04425, EC 4.2.1.99). Catalysed by aconitate hydratase 2 / 2-methylisocitrate dehydratase: F384_00600.
* (2S,3R)-3-Hydroxybutane-1,2,3-tricarboxylate <=> Succinate. (2S,3R)-3-Hydroxybutane-1,2,3-tricarboxylate <=> Pyruvate + Succinate (R00409, EC 4.1.3.30). Catalysed by methylisocitrate lyase: prpB (F384_01425).
* Propanoyl-CoA <=> Propionyladenylate. Propionyladenylate + CoA <=> AMP + Propanoyl-CoA (R00926, EC 6.2.1.1, 6.2.1.17). Catalysed by acetyl-CoA synthetase: F384_22715; propionyl-CoA synthetase: prpE (F384_01440).
* Propionyladenylate <=> Propanoate. ATP + Propanoate <=> Diphosphate + Propionyladenylate (R01354, EC 6.2.1.1, 6.2.1.17). Catalysed by acetyl-CoA synthetase: F384_22715; propionyl-CoA synthetase: prpE.
* Propanoyl phosphate <=> Propanoyl-CoA. Propanoyl-CoA + Orthophosphate <=> Propanoyl phosphate + CoA (R00921, EC 2.3.1.222, 2.3.1.8). Catalysed by phosphate acetyltransferase: F384_12260; phosphate propanoyltransferase: F384_10445.
* Propanoyl-CoA => Succinyl-CoA. Propanoyl-CoA + Succinate <=> Succinyl-CoA + Propanoate (R11773, EC 2.8.3.27). Catalysed by propionyl-CoA:succinyl-CoA transferase: F384_03450.
* 2-Oxobutanoate <=> Propanoyl-CoA. 2-Oxobutanoate + CoA <=> Propanoyl-CoA + Formate (R06987, EC 2.3.1.54). Catalysed by formate C-acetyltransferase: F384_04335, F384_17130.
* Enzyme N6-(dihydrolipoyl)lysine => Enzyme N6-(lipoyl)lysine. Enzyme N6-(dihydrolipoyl)lysine + NAD+ <=> Enzyme N6-(lipoyl)lysine + NADH + H+ (R07618, EC 1.8.1.4). Catalysed by dihydrolipoyl dehydrogenase: F384_00585.
* Propanoate <=> Propanoyl-CoA. Acetyl-CoA + Propanoate <=> Acetate + Propanoyl-CoA (R00928, EC 2.8.3.1). Catalysed by propionate CoA-transferase: F384_09990, F384_15725.
* Propanoate <=> Propanoyl phosphate. ATP + Propanoate <=> ADP + Propanoyl phosphate (R01353, EC 2.7.2.1, 2.7.2.15). Catalysed by acetate kinase: F384_12255; propionate kinase: F384_17135; propionate kinase: F384_10495.
* Propenoyl-CoA => Propanoyl-CoA. Propanoyl-CoA + NADP+ <=> Propenoyl-CoA + NADPH + H+ (R00919, EC 1.3.1.-). Catalysed by acrylyl-CoA reductase (NADPH): F384_17870.
* beta-Alanine <=> 3-Oxopropanoate. beta-Alanine + 2-Oxoglutarate <=> 3-Oxopropanoate + L-Glutamate (R00908, EC 2.6.1.19). Catalysed by 4-aminobutyrate aminotransferase: F384_18770; 4-aminobutyrate aminotransferase / (S)-3-amino-2-methylpropionate transaminase / 5-aminovalerate transaminase: F384_14500.
* Acetyl-CoA => Malonyl-CoA. ATP + Acetyl-CoA + HCO3- <=> ADP + Orthophosphate + Malonyl-CoA (R00742, EC 6.4.1.2). Catalysed by acetyl-CoA carboxylase, biotin carboxylase subunit: F384_17890; acetyl-CoA carboxylase carboxyl transferase subunit alpha: F384_00960; acetyl-CoA carboxylase carboxyl transferase subunit beta: F384_12385; acetyl-CoA carboxylase biotin carboxyl carrier protein: F384_17885.
* Succinate <=> Succinyl-CoA. ATP + Succinate + CoA <=> ADP + Orthophosphate + Succinyl-CoA (R00405, EC 6.2.1.5). Catalysed by succinyl-CoA synthetase alpha subunit: F384_03200; succinyl-CoA synthetase beta subunit: sucC (F384_03195).
* Glycerone phosphate => Methylglyoxal. Glycerone phosphate <=> Methylglyoxal + Orthophosphate (R01016, EC 4.2.3.3). Catalysed by methylglyoxal synthase: mgsA (F384_04595).
* Methylglyoxal => Hydroxyacetone. Methylglyoxal + NADPH + H+ <=> Hydroxyacetone + NADP+ (R02528, EC 1.1.1.-). Catalysed by NADP-dependent alcohol dehydrogenase: F384_25170.
* Hydroxyacetone => Propane-1,2-diol. Propane-1,2-diol + NAD+ <=> Hydroxyacetone + NADH + H+ (R10717, EC 1.1.1.6). Catalysed by glycerol dehydrogenase: gldA (F384_18610), gldA (F384_21690).
* Propane-1,2-diol <=> (S)-Lactaldehyde. Propane-1,2-diol + NAD+ <=> (S)-Lactaldehyde + NADH + H+ (R02257, EC 1.1.1.77). Catalysed by lactaldehyde reductase: F384_04810.
* Methylglyoxal => Hydroxyacetone. Methylglyoxal + NADH + H+ <=> Hydroxyacetone + NAD+ (R10718, EC 1.1.1.-). Catalysed by methylglyoxal reductase: F384_05815.
* (S)-Lactaldehyde <=> Methylglyoxal. (S)-Lactaldehyde + NAD+ <=> Methylglyoxal + NADH + H+ (R10715, EC 1.1.1.6). Catalysed by glycerol dehydrogenase: gldA.
* Propane-1,2-diol => Propanal. Propane-1,2-diol <=> Propanal + H2O (R02376, EC 4.2.1.28). Catalysed by propanediol dehydratase large subunit: pduC (F384_10410); propanediol dehydratase medium subunit: pduD (F384_10415); propanediol dehydratase small subunit: pduE (F384_10420).
* Propanal => Propane-1-ol. Propane-1-ol + NAD+ <=> Propanal + NADH + H+ (R02377, EC 1.1.1.202). Catalysed by 1-propanol dehydrogenase: F384_10470.
* Propanal => Propanoyl-CoA. Propanal + NAD+ + CoA <=> Propanoyl-CoA + NADH + H+ (R09097, EC 1.2.1.87). Catalysed by propionaldehyde dehydrogenase: F384_10465.
* (S)-Lactate <=> Lactoyl-CoA. Lactoyl-CoA + Propanoate <=> (S)-Lactate + Propanoyl-CoA (R01449, EC 2.8.3.1). Catalysed by propionate CoA-transferase: F384_09990, F384_15725.

[Modules complete in this genome]
* Methylcitrate cycle (M00982)
